seleno-amino acid detoxification and volatilization III

Organism: Fragaria vesca subsp. Vesca
Source: Fvesca_vescaCyc enzyme list, placed on PMN pathways by enzyme name (computationally predicted pathway/genome database)

Identifier: PWY-6933
Synonyms: Se volatilization III; Se-amino acid detoxification and volatilization III; selenium volatilization III; seleno-compound volatilization III; dimethyldiselenide biosynthesis; DMeDSe biosynthesis; DMDSe biosynthesis
Pathway class: Seleno-Amino Acid Detoxification
Linked pathways: L-selenocysteine -> seleno-amino acid biosynthesis (plants)
Evidence in the reference record: computational

Summary (from the reference record of this pathway):
General Background Selenium is an essential micronutrient for animals and humans but has not yet been proven to be an essential micronutrient for land plants [PMID 11683552, 16307305]. There is evidence, however, of Chlamydomonas proteins that contains a selenocysteine residue suggesting that algal species might also require Se0 [PMID 17105189, 12110581]. The health requirement of Se0 for humans and animals can be met by crops and forage plants that contain selenocompounds. Helianthus annuus among the oilseed crops was shown to be a good source for this micronutrient [PMID 15012198]. In addition, there is evidence that certain seleno-compounds, including selenomethylselenocysteine, have anti-carcinogenic properties [PMID 21213327, 14748935]. Despite its importance as a micronutrient, higher concentrations of Se0 are toxic to humans, other animals, and plants largely because transporters and enzymes involved in sulfur and sulfo-compound metabolism can often erroneously substitute Se0 for sulfur and can misincorporate seleno-amino acids into proteins [PMID 21913064, 12753978, 16661781]. In general, plants take up both selenate and selenite from soil. A series of reduction steps converts selenate to selenide / hydrogen selenide and this is assimilated into the seleno-amino acids selenocysteine and selenomethionine [PMID 19309459]. In Se accumulator plants, these seleno-amino acids may be modified to create organic seleno-compounds for storage. Seasonal weeds like Silene gallica and Avena sterilis ludoviciana along with perennial weeds like Cirsium arvense employ this strategy and accumulate high amounts of Se0 [PMID 19800657]. Se accumulation can help to protect plants against attacks by prairie dogs, insects, and fungi (see refs in [PMID 21628258]). Other plants, like Arabidopsis thaliana col generate seleno-compounds as well, but rather than storing them, they transform them into less toxic volatile compounds such as dimethyl diselenide (DMDSe) that can then be released from the plants [PMID 10759525]. This process is also called phytovolatilization [PMID 19656903]. While these strategies directly benefit the plants that employ them, they can also be put to use for the phytoremediation of seleniferous soils that contain dangerously high amounts of Se0. Numerous insights into endogenous seleno-compound metabolism in plants have been gained through efforts to engineer plants that show improved selenium phytoremediation abilities [PMID 15005814, 19800657, 19893365, 17445958, 10759525]. About this pathway To reduce the risk of misincorporating selenocysteine into proteins, this compound can be methylated to form the non-coding seleno-amino acid selenomethylselenocysteine. Some Se hyperaccumulating plants may contain very high levels of this compound. In addition Se-non-accumulators and accumulators may also further metabolize selenomethylselenocysteine to produce the volatile dimethyl diselenide. For example, this compound, and not dimethyl selenide appears to be the only seleno-volatile compound produced by the hyperaccumulator Astragalus bisulcatus whereas both are made by Brassica juncea [PMID 14671009]. The exact steps involved in this pathway have not been elucidated. It is possible that a series of reactions involving first a selenium methylselenocysteine selenoxide intermediate and then a methaneseleniol intermediate are required, similar to the enzymatic steps observed for dimethyldisulfide biosynthesis [PMID 16307305]. It is also possible that some of the selenocysteine can be shunted toward dimethyl selenide production if enzymes such as the bacterial thiopurine methyltransferase are found to occur in plants [PMID 12003960, 16307305]. Selenocysteine may also be used to form L-γ-glutamyl-Se-methylselenocysteine as this compound has been seen to accumulate in Arabidopsis over-expressing a selenocysteine methyltransferase enzyme and natively, in the hyperaccumulator Astragalus bisulcatus [PMID 5370015, 16307305].

Reaction steps:
1. L-selenocysteine + S-adenosyl-L-methionine => Se-methyl-L-selenocysteine + S-adenosyl-L-homocysteine + H+ (EC 2.1.1.280; RXN-11061)
   enzyme: selenocysteine methyltransferase, encoded by FvH4_2g23130, FvH4_4g27410
2. Se-methyl-L-selenocysteine + H2O => methaneselenol + pyruvate + ammonium (EC 4.4.1.11; RXN-11063)
   no enzyme is linked to this step in the database

Genes (2): FvH4_2g23130, FvH4_4g27410
